Organism: Rossellomorea marisflavi. Proteins placed by automatic annotation (unreviewed entries).

Member: glycerol-3-phosphate dehydrogenase [NAD(P)(+)] (EC 1.1.1.94); glycerol-3-phosphate dehydrogenase (NAD(+)) (EC 1.1.1.8). Genes: gpsA (AF331_03205, A0A0M0GP47)
  sn-glycerol 3-phosphate + NAD(+) = dihydroxyacetone phosphate + NADH + H(+) [RHEA:11092]
  sn-glycerol 3-phosphate + NADP(+) = dihydroxyacetone phosphate + NADPH + H(+) [RHEA:11096]
Member: heptaprenylglyceryl phosphate synthase (EC 2.5.1.n9). Genes: pcrB (AF331_15255, A0A0M0G796)
  sn-glycerol 1-phosphate + all-trans-heptaprenyl diphosphate = 3-heptaprenyl-sn-glycero-1-phosphate + diphosphate [RHEA:33495]

Pathway: glycerophospholipid metabolism (membrane lipid metabolism) in Rossellomorea marisflavi.
